External stimuli response > toxic compounds > heavy metal
Durio zibethinus, MapMan bin assignment (PLAZA 5.0)

Identifier: 26.7.1
Parent bin: External stimuli response > toxic compounds
Child terms with annotated genes: External stimuli response > toxic compounds > heavy metal > metallothionein (7)

External stimuli response > toxic compounds > heavy metal > metallothionein (7):
Duzib093G1046 Duzib106G1044 Duzib128G1340 Duzib168G0776 Duzib170G0030 Duzib170G0610 Duzib213G0299
